# RNA processing > RNA modification > acetylation

Organism: Solanum tuberosum
Source: MapMan bin assignment (PLAZA 5.0)

RNA processing > RNA modification > acetylation > tRNA/rRNA cytidine acetyltransferase (1):
PGSC0003DMG400031195

RNA processing > RNA modification > acetylation > adaptor protein (1):
- LOC102579706 (THUMP domain-containing protein 1 homolog)

Identifier: 16.5.9
Parent bin: RNA processing > RNA modification
Child terms with annotated genes: RNA processing > RNA modification > acetylation > tRNA/rRNA cytidine acetyltransferase (1); RNA processing > RNA modification > acetylation > adaptor protein (1)
